Vancomycin resistance - Pollutimonas thiosulfatoxidans
KEGG pathway pus01502
Organism: Pollutimonas thiosulfatoxidans (Prokaryotes > Bacteria > Betaproteobacteria > Pollutimonas)
The steps and any description are KEGG's general ones. This genome's genes are matched to them by orthology.
Only part of this genome's gene assignments is listed here.
Class: Human Diseases > Drug resistance: antimicrobial

Vancomycin (VCM) is a glycopeptide antibiotic agent that inhibits the synthesis of peptidolgycan in the production of bacterial cell walls. It is active in most Gram-positive bacteria and acts by binding to the D-Ala-D-Ala C-terminus of pentapeptide, thus blocking the addition of subunits to the peptidoglycan backbone. The resistance to VCM was first described among enterococci in the late 1980s in Europe. Subsequently, vancomycin-resistant enteococci (VRE) have been observed in many countries. The genes encoding resistance are carried on plasmids that can tranfer themselves from cell to cell and on tranponsons that can jump from plamids to the chromosome. Up to now, at least six resistance operon types are characterized, namely VanA, VanB, VanC, VanD, VanE and VanG. The VanA and VanB operons are detected on plasmids or in the chromosome, whereas the rest are found in the chromosome. In addition, Streptomyces, which is non-pathogenic, non-glycopeptide-producing actinomycete, also shows high-level resistance to VCM. In Streptomyces, novel genes (vanK and vanJ) are characterized with no counterparts found in the resistance clusters of pathogenic bacteria. The expression of vancomycin resistance pathway is induced by the VanS-VanR two component system, and D-Ala-D-Lac or D-Ala-D-Ser dipsipeptides are formed in place of D-Ala-D-Ala dipeptide. Thus, VCM cannot bind to pentadepsipeptide[D-Lac] or pentadepsipeptide[D-Ser]. The D-Ala-D-Lac variation shows high levels of resistance to VCM, especially in VanA type, wheras the D-Ala-D-Ser variation shows low levels of resistance. The modified pepidoglycan can interact with cross-linking enzymes (PBPs), thus cell wall is successfully formed.

Genes:
CKA81_09735: phospho-N-acetylmuramoyl-pentapeptide-transferase [K01000; EC 2.7.8.13]
alr (CKA81_07830): alanine racemase [K01775; EC 5.1.1.1]
alr (CKA81_16005): alanine racemase [K01775; EC 5.1.1.1]
CKA81_09710: D-alanine--D-alanine ligase [K01921; EC 6.3.2.4]
murG (CKA81_09720): UDP-N-acetylglucosamine--N-acetylmuramyl-(pentapeptide) pyrophosphoryl-undecaprenol N-acetylglucosamine transferase [K02563; EC 2.4.1.227]
